Pathway: Starch and sucrose metabolism - Hydrogenibacillus sp. N12
KEGG pathway hyi00500
Organism: Hydrogenibacillus sp. N12 (Prokaryotes > Bacteria > Bacilli > Hydrogenibacillus)
Genes are placed on KEGG's reference pathway by orthology. The organism may not use every step.
Class: Metabolism > Carbohydrate metabolism

Reactions
- D-Glucose 1-phosphate => UDP-glucose. UTP + D-Glucose 1-phosphate <=> Diphosphate + UDP-glucose (R00289, EC 2.7.7.9). Catalysed by UTP--glucose-1-phosphate uridylyltransferase: galU (K2M58_11940).
- D-Glucose 1-phosphate <=> D-Glucose 6-phosphate (R08639, EC 5.4.2.2). Catalysed by phosphoglucomutase: K2M58_12300.
- D-Glucose => D-Glucose 6-phosphate. ATP + D-Glucose <=> ADP + D-Glucose 6-phosphate (R00299, EC 2.7.1.2). Catalysed by glucokinase: K2M58_12230.
- D-Glucose 6-phosphate <=> D-Fructose 6-phosphate (R00771, EC 5.3.1.9). Catalysed by glucose-6-phosphate isomerase: K2M58_01930.
- alpha,alpha-Trehalose => alpha,alpha'-Trehalose 6-phosphate. alpha,alpha-Trehalose + Protein N(pi)-phospho-L-histidine <=> alpha,alpha'-Trehalose 6-phosphate + Protein histidine (R02780, EC 2.7.1.201). Catalysed by sugar PTS system EIIA component: K2M58_03955.
- Cellobiose => D-Glucose. Cellobiose + H2O <=> 2 D-Glucose (R00306, EC 3.2.1.21). Catalysed by beta-glucosidase: K2M58_09570.
- Cellodextrin => Cellobiose + D-Glucose. Cellodextrin + (n-2) H2O <=> (n-2) D-Glucose + Cellobiose (R02887, EC 3.2.1.21). Catalysed by beta-glucosidase: K2M58_09570.
- Maltose => Maltose 6'-phosphate. Protein N(pi)-phospho-L-histidine + Maltose <=> Protein histidine + Maltose 6'-phosphate (R04111, EC 2.7.1.208). Catalysed by sugar PTS system EIIA component: K2M58_03955.
- Dextrin => D-Glucose. Dextrin + H2O <=> D-Glucose + Dextrin (R01791, EC 3.2.1.10). Catalysed by oligo-1,6-glucosidase: K2M58_05705.
- Sucrose => D-Glucose + D-Fructose. Sucrose + H2O <=> D-Fructose + D-Glucose (R00801, EC 3.2.1.10). Catalysed by oligo-1,6-glucosidase: K2M58_05705.
- D-Fructose => D-Fructose 6-phosphate. ATP + D-Fructose <=> ADP + D-Fructose 6-phosphate (R00760, EC 2.7.1.4). Catalysed by fructokinase: K2M58_11835.
- Isomaltose => D-Glucose. Isomaltose + H2O <=> alpha-D-Glucose + D-Glucose (R01718, EC 3.2.1.10). Catalysed by oligo-1,6-glucosidase: K2M58_05705.
- beta-D-Glucoside => D-Glucose. beta-D-Glucoside + H2O <=> D-Glucose + ROH (R03527, EC 3.2.1.21). Catalysed by beta-glucosidase: K2M58_09570.
